Biotin metabolism - Kwoniella dendrophila
KEGG pathway kep00780
Organism: Kwoniella dendrophila (Eukaryotes > Fungi > Basidiomycetes > Tremellomycetes)
Genes are placed on KEGG's reference pathway by orthology. The organism may not use every step.
Class: Metabolism > Metabolism of cofactors and vitamins

Biotin (vitamin H or vitamin B7) is the essential cofactor of biotin-dependent carboxylases, such as pyruvate carboxylase and acetyl-CoA carboxylase. Mammals cannot synthesize biotin, while in bacteria, fungi, and plants it is synthesized from pimelate thioester through different pathways. In E. coli and many organisms, pimelate thioester is derived from malonyl-ACP. The pathway starts with the methylation to malonyl-ACP methyl ester, followed by the fatty acid chain elongation cycle to form pimeloyl-ACP methyl ester, which is then demethylated to form pimeloyl-ACP. Pimeloyl-ACP is converted to biotin through the final four steps in the biotin bicyclic ring assembly, which are conserved among biotin-producing organisms. In B. subtilis, biotin is derived from pimeloyl-ACP formed by oxidative cleavage of long-chain acyl-ACPs. Some bacteria synthesize biotin from pimeloyl-CoA derived from pimelate. Biotin is covalently attached to biotin-dependent carboxylase by biotin protein ligase, also known as holocarboxylase synthase in mammals, to form an active holocarboxylase. After degradation of the biotinylated carboxylase into biocytin, it is further degraded by biotinidase to release free biotin, which is recycled in holocarboxylase synthesis. Biotin is catabolized by beta-oxidation of the valeric acid side chain or oxidation of sulfur in the heterocyclic ring.

Biotin biosynthesis, pimeloyl-ACP/CoA => biotin (module M00123, complete in this genome):
1) Pimeloyl-[acyl-carrier protein] => 8-Amino-7-oxononanoate. Pimeloyl-[acyl-carrier protein] + L-Alanine <=> 8-Amino-7-oxononanoate + Acyl-carrier protein + CO2 (R10124, EC 2.3.1.47). Catalysed by 8-amino-7-oxononanoate synthase: L201_004276 (91094946).
2) New starting compound: Pimeloyl-CoA => 8-Amino-7-oxononanoate. Pimeloyl-CoA + L-Alanine <=> 8-Amino-7-oxononanoate + CoA + CO2 (R03210, EC 2.3.1.47). Catalysed by 8-amino-7-oxononanoate synthase: L201_004276.
3) 8-Amino-7-oxononanoate => 7,8-Diaminononanoate. S-Adenosyl-L-methionine + 8-Amino-7-oxononanoate <=> S-Adenosyl-4-methylthio-2-oxobutanoate + 7,8-Diaminononanoate (R03231, EC 2.6.1.62). Catalysed by bifunctional dethiobiotin synthetase / spermidine---8-amino-7-oxononanoate transaminase: L201_000110 (91090782).
4) 7,8-Diaminononanoate => Dethiobiotin. ATP + 7,8-Diaminononanoate + CO2 <=> ADP + Orthophosphate + Dethiobiotin (R03182, EC 6.3.3.3). Catalysed by bifunctional dethiobiotin synthetase / spermidine---8-amino-7-oxononanoate transaminase: L201_000110.
5) Dethiobiotin => Biotin. Dethiobiotin + Sulfur donor + 2 S-Adenosyl-L-methionine + 2 e- + 2 H+ <=> Biotin + 2 L-Methionine + 2 5'-Deoxyadenosine (R01078, EC 2.8.1.6). Catalysed by biotin synthase: L201_006389 (91097058).

Further reactions:
8-Amino-7-(carboxyamino)nonanoate => Dethiobiotin. 8-Amino-7-(carboxyamino)nonanoate + ATP <=> Dethiobiotin + ADP + Orthophosphate (R12934, EC 6.3.3.3). Catalysed by bifunctional dethiobiotin synthetase / spermidine---8-amino-7-oxononanoate transaminase: L201_000110.
8-Amino-7-oxononanoate => 7,8-Diaminononanoate. Spermidine + 8-Amino-7-oxononanoate <=> N-(3-Aminopropyl)-4-aminobutanal + 7,8-Diaminononanoate (R13517, EC 2.6.1.127). Catalysed by bifunctional dethiobiotin synthetase / spermidine---8-amino-7-oxononanoate transaminase: L201_000110.
Biotin => Biotinyl-5'-AMP. ATP + Biotin <=> Diphosphate + Biotinyl-5'-AMP (R01074, EC 6.3.4.10, 6.3.4.11, 6.3.4.15, 6.3.4.9). Catalysed by biotin---protein ligase: L201_002784 (91093456).
Biotinyl-5'-AMP => Holo-[carboxylase]. Biotinyl-5'-AMP + Apo-[carboxylase] <=> AMP + Holo-[carboxylase] (R05145, EC 6.3.4.10, 6.3.4.11, 6.3.4.15, 6.3.4.9). Catalysed by biotin---protein ligase: L201_002784.

Modules complete in this genome:
Biotin biosynthesis, pimeloyl-ACP/CoA => biotin (M00123)
